# Coenzyme metabolism > iron-sulfur cluster assembly machinery > mitochondrial ISC system > transfer phase

Organism: Cenchrus purpureus
Source: MapMan bin assignment (PLAZA 5.0)

Coenzyme metabolism > iron-sulfur cluster assembly machinery > mitochondrial ISC system > transfer phase > scaffold protein (ISC-A) (2):
- GWHGAORA033240
- GWHGAORA041730

Coenzyme metabolism > iron-sulfur cluster assembly machinery > mitochondrial ISC system > transfer phase > scaffold protein (NFU4/5) (2):
GWHGAORA039284, GWHGAORA065412

Coenzyme metabolism > iron-sulfur cluster assembly machinery > mitochondrial ISC system > transfer phase > assembly factor (INDL) (2):
- GWHGAORA018901
- GWHGAORA051715

Coenzyme metabolism > iron-sulfur cluster assembly machinery > mitochondrial ISC system > transfer phase > assembly factor (IBA57) (3):
GWHGAORA017496, GWHGAORA053774, GWHGAORA017483

Coenzyme metabolism > iron-sulfur cluster assembly machinery > mitochondrial ISC system > transfer phase > chaperone (HSCA) (7):
- GWHGAORA048111
- GWHGAORA064535
- GWHGAORA018627
- GWHGAORA008015
- GWHGAORA047746
- GWHGAORA052001
- GWHGAORA047737

Coenzyme metabolism > iron-sulfur cluster assembly machinery > mitochondrial ISC system > transfer phase > chaperone (HSCB) (3):
- GWHGAORA058918
- GWHGAORA015914
- GWHGAORA035390

Identifier: 7.11.2.2
Parent bin: Coenzyme metabolism > iron-sulfur cluster assembly machinery > mitochondrial ISC system
Child terms with annotated genes: Coenzyme metabolism > iron-sulfur cluster assembly machinery > mitochondrial ISC system > transfer phase > scaffold protein (ISC-A) (2); Coenzyme metabolism > iron-sulfur cluster assembly machinery > mitochondrial ISC system > transfer phase > scaffold protein (NFU4/5) (2); Coenzyme metabolism > iron-sulfur cluster assembly machinery > mitochondrial ISC system > transfer phase > assembly factor (INDL) (2); Coenzyme metabolism > iron-sulfur cluster assembly machinery > mitochondrial ISC system > transfer phase > assembly factor (IBA57) (3); Coenzyme metabolism > iron-sulfur cluster assembly machinery > mitochondrial ISC system > transfer phase > chaperone (HSCA) (7); Coenzyme metabolism > iron-sulfur cluster assembly machinery > mitochondrial ISC system > transfer phase > chaperone (HSCB) (3)
